L-proline degradation into L-glutamate in Pseudoalteromonas caenipelagi

Class: Amino-acid degradation. Proteins placed by automatic annotation (unreviewed entries).

Sub-pathway: L-glutamate from L-proline
Step 2 of 2: L-glutamate gamma-semialdehyde dehydrogenase (EC 1.2.1.88); proline dehydrogenase (EC 1.5.5.2). Genes: putA (HG263_17895, A0A849VI85)
  L-glutamate 5-semialdehyde + NAD(+) + H2O = L-glutamate + NADH + 2 H(+) [RHEA:30235]
  L-proline + a quinone = (S)-1-pyrroline-5-carboxylate + a quinol + H(+) [RHEA:23784]
